Ascorbate Metabolism (PW394627)

Organism: [Clostridium] citroniae WAL-17108
Category: Metabolic
Propagated by homology from PW000793

Summary:
E. coli is able to utilize L-ascorbate (vitamin C) as the sole source of carbon under anaerobic and aerobic conditions. Ascorbic acid in the cytoplasm is processed through a spontaneous reaction with a hydrogen ion and hydrogen peroxide, producing water, dehydroascorbic acid and ascorbic acid. Dehydroascorbic acid reacts with water spontaneously producing an isomer, dehydroascorbate (bicyclic form). The compound then loses a hydrogen ion resulting in a 2,3-Diketo-L-gulonate which is then reduced through a NADH dependent 2,3 diketo-L-gulonate reductase, releasing a NAD and 3-Dehydro-L-gulonate. 3-Dehydro-L-gulonate is phosphorylated through an ATP mediated L-xylulose/3-keto-L-gulonate kinase resulting in an ADP, hydrogen ion and a 3-Keto-L-gulonate 6 phosphate. L-ascorbate can also be imported and converted to L-ascorbate-6-phosphate by the L-ascorbate PTS transporter. L-ascorbate-6-phosphate reacts with a probable L-ascorbate-6-phosphate lactonase ulaG, resulting in a 3-keto-L-gulonate 6-phosphate. The compound 3-keto-L-gulonate 6-phosphate can then be processed aerobically or anaerobically. Aerobic: 3-keto-L-gulonate 6-phosphate is decarboxylated by a 3-keto-L-gulonate-6-phosphate decarboxylase ulaD, releasing carbon dioxide and L-xylulose-5-phosphate, which is then changed into an isomer by L-ribulose-5-phosphate 3-epimerase ulaE, resulting in L-ribulose 5-phosphate. The product also changes into a different isomer through a L-ribulose-5-phosphate 4-epimerase ulaF resulting in Xylulose 5-phosphate, which is finally used as part of the pentose phosphate pathway. Anaerobic: 3-keto-L-gulonate 6-phosphate is decarboxylated by 3-keto-L-gulonate 6-phosphate decarboxylase sgbH, releasing carbon dioxide and L-xylulose-5-phosphate, which is changed into an isomer by predicted L-xylulose 5-phosphate 3-epimerase, resulting in L-ribulose 5-phosphate. The product again changes into a different isomer through a L-ribulose-5-phosphate 4-epimerase resulting in Xylulose 5-phosphate. Xylulose 5-phosphate then continues as part of the pentose phosphate pathway. Expression of the ula regulon is regulated by the L-ascorbate 6-phosphate-binding repressor UlaR and by cAMP-CRP. Under aerobic conditions, metabolism of L-ascorbate is hindered by the special reactivity and toxicity of this compound in the presence of oxygen.

Proteins:
Xylulose kinase; L-ribulose-5-phosphate 4-epimerase

Genes in the diagram:
HMPREF9469_04724, HMPREF9469_00324

Compounds and other labels in the diagram:
2,3-Diketo-L-gulonate; 3-Dehydro-L-gulonate; 3-keto-L-gulonate 6-phosphate; Adenosine diphosphate; Adenosine triphosphate; Ascorbic acid; Carbon dioxide; dehydroascorbate (bicyclic form); Dehydroascorbic acid; Hydrogen Ion; Hydrogen peroxide; L-ascorbate 6-phosphate;  L-ribulose 5-phosphate; L-xylulose -5-phosphate; NAD; NADH; Phosphate; Protein; Water; Xylulose 5-phosphate

Reactions among these elements:
1. Hydrogen peroxide + Hydrogen Ion + 2 Ascorbic acid => Dehydroascorbic acid + Ascorbic acid + 2 Water
2. Dehydroascorbic acid => 2,3-Diketo-L-gulonate + Hydrogen Ion
3. Dehydroascorbic acid + Water => dehydroascorbate (bicyclic form)
4. dehydroascorbate (bicyclic form) => Hydrogen Ion + 2,3-Diketo-L-gulonate
5.  L-ribulose 5-phosphate => Xylulose 5-phosphate; catalysed by L-ribulose-5-phosphate 4-epimerase